Nucleotide metabolism > pyrimidines > ribonucleotide anabolism > CTP synthetase
Chondrus crispus, MapMan bin assignment (Mercator4 X4, Ensembl Plants 39)

Identifier: 6.2.1.6
Parent bin: Nucleotide metabolism > pyrimidines > ribonucleotide anabolism

Genes assigned to this bin (1):
- CHC_T00007798001 (hypothetical protein)
